Gut microbiome atlas model msp_1904: Pyruvate metabolism
Organism: unclassified Bacteroides (metagenomic species pangenome msp_1904)
10 reactions.
The model file names no subsystems; reactions are grouped by the subsystem or pathway that their identifiers have in BiGG, VMH, KEGG or MetaCyc, so a group may be only a fragment of its pathway.

- PPi + AMP + Phosphoenolpyruvate → ATP + Phosphate + Pyruvate + H+ in the cytosol. ATP:pyruvate,orthophosphate phosphotransferase (EC 2.7.9.1), no gene assigned.
- CoA + Pyruvate → Acetyl-CoA + Formate in the cytosol. Acetyl-CoA:formate C-acetyltransferase (EC 2.3.1.54), no gene assigned.
- H2O + Acetyl-CoA → CoA + Acetate + H+ in the cytosol. Acetyl-CoA hydrolase (EC 3.1.2.1), no gene assigned.
- NAD + L-Malate ⇌ NADH + CO2 + Pyruvate in the cytosol. (S)-Malate:NADP+ oxidoreductase(oxaloacetate-decarboxylating) (EC 1.1.1.38, 1.1.1.39, 1.1.1.40, 4.1.1.3), no gene assigned.
- NADP + L-Malate ⇌ NADPH + CO2 + Pyruvate in the cytosol. (S)-Malate:NADP+ oxidoreductase(oxaloacetate-decarboxylating) (EC 1.1.1.38, 1.1.1.39, 1.1.1.40, 4.1.1.3), no gene assigned.
- NADH + Pyruvate + H+ → NAD + D-Lactate in the cytosol. (R)-Lactate:NAD+ oxidoreductase (EC 1.1.1.28), no gene assigned.
- Oxaloacetate + H+ → CO2 + Pyruvate in the cytosol. Oxaloacetate carboxy-lyase (EC 4.1.1.3), no gene assigned.
- CoA + Acetyl adenylate → AMP + Acetyl-CoA in the cytosol. Acetyl adenylate:CoA ligase (AMP-forming) (EC 6.2.1.1), no gene assigned.
- PPi + Acetyl adenylate → ATP + Acetate + H+ in the cytosol. Acetate:CoA ligase (AMP-forming) (EC 6.2.1.1), no gene assigned.
- Phosphoenolpyruvate + NDP → Pyruvate + NTP in the cytosol. NTP:pyruvate O2-phosphotransferase (EC 2.7.1.40), no gene assigned.